Pathway: Peroxisome - Ensifer canadensis
KEGG pathway ecaa04146
Organism: Ensifer canadensis (Prokaryotes > Bacteria > Alphaproteobacteria > Ensifer)
Derived from the reference map by orthology, which does not show that the pathway is active here.
Class: Cellular Processes > Transport and catabolism

Genes
* J3R84_00600: long-chain fatty acid--CoA ligase [K01897; EC 6.2.1.3]
* nudC (J3R84_18615): NAD(+) diphosphatase [K03426; EC 3.6.1.22]
* J3R84_07850: NADP-dependent isocitrate dehydrogenase [K00031; EC 1.1.1.42]
* J3R84_26520: hydroxymethylglutaryl-CoA lyase [K01640; EC 4.1.3.4]
* catE (J3R84_30100): catalase [K03781; EC 1.11.1.6]
